Pathway: Mismatch repair - Cotesia typhae
KEGG pathway ctyp03430
Organism: Cotesia typhae (Eukaryotes > Animals > Insects > Hymenoptera)
Genes are placed on KEGG's reference pathway by orthology. The organism may not use every step.
Only part of this genome's gene assignments is listed here.
Class: Genetic Information Processing > Replication and repair

DNA mismatch repair (MMR) is a highly conserved biological pathway that plays a key role in maintaining genomic stability. MMR corrects DNA mismatches generated during DNA replication, thereby preventing mutations from becoming permanent in dividing cells. MMR also suppresses homologous recombination and was recently shown to play a role in DNA damage signaling. Defects in MMR are associated with genome-wide instability, predisposition to certain types of cancer including HNPCC, resistance to certain chemotherapeutic agents, and abnormalities in meiosis and sterility in mammalian systems. The Escherichia coli MMR pathway has been extensively studied and is well characterized. In E. coli, the mismatch-activated MutS-MutL-ATP complex licenses MutH to incise the nearest unmethylated GATC sequence. UvrD and an exonuclease generate a gap. This gap is filled by pol III and DNA ligase. The GATC sites are then methylated by Dam. Several human MMR proteins have been identified based on their homology to E. coli MMR proteins. These include human homologs of MutS and MutL. Although E. coli MutS and MutL proteins are homodimers, human MutS and MutL homologs are heterodimers. The role of hemimethylated dGATC sites as a signal for strand discrimination is not conserved from E. coli to human. Human MMR is presumed to be nick-directed in vivo, and is thought to discriminate daughter and template strands using a strand-specific nick.

Genes:
* Pold1 (141525622): (RefSeq) DNA polymerase delta 1, catalytic subunit [K02327; EC 2.7.7.7]
* Mtssb (141530855): single-strand DNA-binding protein [K03111]
* Pcna (141530358): proliferating cell nuclear antigen [K04802]
* Rpa-70 (141536846): replication factor A1 [K07466]
* Msh6 (141531061): DNA mismatch repair protein MSH6 [K08737]
* 141531341: DNA mismatch repair protein MSH6 [K08737]
* 141530163: replication factor A3 [K10740]
* Dnalig1 (141531829): (RefSeq) DNA ligase 1 isoform X1 [K10747; EC 6.5.1.1, 6.5.1.6, 6.5.1.7]
* Gnf1 (141531028): replication factor C subunit 1 [K10754]
* Rfc4 (141529043): replication factor C subunit 2/4 [K10755]
* 141536315: replication factor C subunit 2/4 [K10755]
* Rfc38 (141525934): replication factor C subunit 3/5 [K10756]
* Rfc3 (141530257): replication factor C subunit 3/5 [K10756]
* Pms2 (141526174): DNA mismatch repair protein PMS2 [K10858]
